Leukotriene B4 biosynthesis in Hemiprocne comata

Class: Lipid metabolism. Proteins placed by automatic annotation (unreviewed entries).

Member: leukotriene-A4 hydrolase (EC 3.3.2.6). Genes: Lta4h (HEMCOM_R06094, A0A7K9DI76)
  leukotriene A4 + H2O = leukotriene B4 [RHEA:22324]
